EMBL GEMs Acinetobacter gerneri DSM 14967 CIP 107464: Reactions with no subsystem
Organism: Acinetobacter gerneri DSM 14967 CIP 107464
18 reactions and 15 genes.

1. Alcohol dehydrogenase (propanol) (ALCD3), EC 1.1.1.202
   NAD+ + 1-Propanol <=> H+ + NADH + Propanal  (cytosol)
   Genes: mdh

2. CYSS2, EC 2.5.1.47
   O-Acetyl-L-serine + Thiosulfate => Acetate + S-Sulfo-L-cysteine  (cytosol)
   Genes: cysM

3. 3 hydroxyacyl CoA dehydratase  3 hydroxydodecanoyl CoA (ECOAH5_2)
   (S)-3-Hydroxydodecanoyl-CoA <=> H2O + Trans Dodec 2 enoyl CoA  (cytosol)
   Genes: F960_RS00765

4. NAD(P)H-flavin oxidoreductase (FLDO), EC 1.5.1.39
   Reduced FMN + NADP+ => FMN + H+ + NADPH  (cytosol)
   Genes: msuE

5. Glutaredoxin reductase (GRXR), EC 1.8.4.2
   Glutaredoxin (oxidized) + 2 Reduced glutathione => Glutaredoxin (reduced) + Oxidized glutathione  (cytosol)
   Genes: grxD or grxC

6. Glutathione peroxidase (GTHPe_1)
   Oxidized glutathione + 2 H2O <=> 2 Reduced glutathione + Hydrogen peroxide  (extracellular space)
   Genes: F960_RS14350

7. HOPNTAL3, EC 4.1.3.39
   4-Hydroxy-2-oxopentanoate => Acetaldehyde + Pyruvate  (cytosol)
   Genes: dmpG

8. 3-ketoacyl-CoA thiolase (KAT2), EC 2.3.1.9
   3-Oxohexanoyl-CoA + CoA => Acetyl-CoA + Butanoyl-CoA  (cytosol)
   Genes: F960_RS10405 or F960_RS13585 or fadA

9. Hydroxymethylglutaryl CoA synthase (ir) (HMGCOASi), EC 2.3.3.10
   Acetoacetyl-CoA + Acetyl-CoA + H2O => CoA + H+ + Hydroxymethylglutaryl CoA  (cytosol)

10. 3-ketoacyl-CoA thiolase (KAT3), EC 2.3.1.9
   3-Oxooctanoyl-CoA + CoA => Acetyl-CoA + Hexanoyl-CoA (n-C6:0CoA)  (cytosol)
   Genes: F960_RS13585 or fadA

11. 3-ketoacyl-CoA thiolase (KAT4), EC 2.3.1.9
   3-Oxodecanoyl-CoA + CoA => Acetyl-CoA + Octanoyl-CoA (n-C8:0CoA)  (cytosol)
   Genes: F960_RS13585 or fadA

12. 3-ketoacyl-CoA thiolase (KAT5), EC 2.3.1.9
   3-Oxododecanoyl-CoA + CoA => Acetyl-CoA + Decanoyl-CoA (n-C10:0CoA)  (cytosol)
   Genes: F960_RS13585 or fadA

13. 3-ketoacyl-CoA thiolase (KAT6), EC 2.3.1.9
   3-Oxotetradecanoyl-CoA + CoA => Acetyl-CoA + Dodecanoyl-CoA (n-C12:0CoA)  (cytosol)
   Genes: F960_RS13585 or fadA

14. 3-ketoacyl-CoA thiolase (KAT7), EC 2.3.1.9
   3-Oxohexadecanoyl-CoA + CoA => Acetyl-CoA + Tetradecanoyl-CoA (n-C14:0CoA)  (cytosol)
   Genes: F960_RS13585 or fadA

15. NADH oxidase (NOX), EC 1.6.3.3
   H+ + NADH + O2 => Hydrogen peroxide + NAD+  (cytosol)
   Genes: F960_RS11685 and lhgD

16. Phosphoglycerate mutase (PGM_1), EC 5.4.2.12
   3-Phospho-D-glycerate <=> D-Glycerate 2-phosphate  (cytosol)
   Genes: F960_RS14130

17. Phosphonate hydrogenase (periplasm) (PPTHpp)
   H2O + Phosphonate => H2 + Phosphate  (periplasm)
   Genes: phoA

18. Biomass reaction (Growth)
   0.000215957 10-Formyltetrahydrofolate + 0.497466 L-Alanine + 0.000215957 S-Adenosyl-L-methionine + 0.286451 L-Arginine + 0.233442 L-Asparagine + 0.233442 L-Aspartate + 52.4155 ATP + 0.00504062 Calcium + 0.00504062 Chloride + 0.000557809 CoA + 9.68419e-05 Co2+ + 0.129292 CTP + 0.000686609 Cu2+ + 0.0886878 L-Cysteine + 0.0253397 DATP + 0.0261638 DCTP + 0.0261638 DGTP + 0.0253397 DTTP + 0.000215957 FAD + 0.00650293 Fe2+ + 0.00756142 Fe3+ + 0.254849 L-Glutamine + 0.254849 L-Glutamate + 0.59329 Glycine + 0.208303 GTP + 47.0666 H2O + 0.0917461 L-Histidine + 0.281354 L-Isoleucine + 0.189029 Potassium + 0.436303 L-Leucine + 0.332324 L-Lysine + 0.148832 L-Methionine + 0.00840103 Magnesium + 0.000215957 5,10-Methylenetetrahydrofolate + 0.000669178 Mn2+ + 9.68419e-05 Menaquinol 8 + 0.00177318 NAD+ + 0.000432883 NADP+ + 0.179414 L-Phenylalanine + 0.214074 L-Proline + 0.000215957 Pyridoxal 5'-phosphate + 0.000215957 Riboflavin + 0.208977 L-Serine + 0.004201 Sulfate + 0.000215957 5,6,7,8-Tetrahydrofolate + 0.000215957 Thiamine diphosphate + 0.245675 L-Threonine + 0.0550478 L-Tryptophan + 0.133541 L-Tyrosine + 0.0968419 Undecaprenyl-diphospho-N-acetylmuramoyl-(N-acetylglucosamine)-L-ala-D-glu-meso-2,6-diaminopimeloyl-D-ala-D-ala + 0.139553 UTP + 0.409798 L-Valine + 0.000330231 Zinc => 52.2462 ADP + 52.2462 H+ + 52.242 Phosphate + 0.749462 Diphosphate  (cytosol)

Genes: mdh, cysM, F960_RS00765, msuE, grxD, grxC, F960_RS14350, dmpG, F960_RS10405, F960_RS13585, fadA, F960_RS11685, lhgD, F960_RS14130, phoA